# Naphthalene degradation - Paenibacillus peoriae
KEGG pathway ppeo00626
Organism: Paenibacillus peoriae (Prokaryotes > Bacteria > Bacilli > Paenibacillus)
The steps and any description are KEGG's general ones. This genome's genes are matched to them by orthology.
Class: Metabolism > Xenobiotics biodegradation and metabolism

Reactions:
1-Hydroxymethylnaphthalene => 1-Naphthaldehyde. 1-Hydroxymethylnaphthalene + NAD+ <=> 1-Naphthaldehyde + NADH + H+ (R06917, EC 1.1.1.1). Catalysed by S-(hydroxymethyl)glutathione dehydrogenase / alcohol dehydrogenase: ABE82_25215; acetaldehyde dehydrogenase / alcohol dehydrogenase: ABE82_15655; alcohol dehydrogenase, propanol-preferring: adhP (ABE82_01445).
(2-Naphthyl)methanol => 2-Naphthaldehyde. (2-Naphthyl)methanol + NAD+ <=> 2-Naphthaldehyde + NADH + H+ (R06927, EC 1.1.1.1). Catalysed by S-(hydroxymethyl)glutathione dehydrogenase / alcohol dehydrogenase: ABE82_25215; acetaldehyde dehydrogenase / alcohol dehydrogenase: ABE82_15655; alcohol dehydrogenase, propanol-preferring: adhP.
